A KEGG organism pathway
Organism: Symbiopectobacterium purcellii (Prokaryotes > Bacteria > Enterobacteria > Symbiopectobacterium)
Genes are placed on KEGG's reference pathway by orthology. The organism may not use every step.

[Reaction sequence 1]
Step 1: Chorismate <=> 4-Hydroxybenzoate. 4-Hydroxybenzoate + Pyruvate <=> Chorismate (R01302, EC 4.1.3.40). Catalysed by chorismate lyase: ubiC (K6K13_02180).
Step 2: 4-Hydroxybenzoate + all-trans-Polyprenyl diphosphate => 4-Hydroxy-3-polyprenylbenzoate. all-trans-Polyprenyl diphosphate + 4-Hydroxybenzoate <=> 4-Hydroxy-3-polyprenylbenzoate + Diphosphate (R05000, EC 2.5.1.39). Catalysed by 4-hydroxybenzoate polyprenyltransferase: ubiA (K6K13_02185).
Step 3: 4-Hydroxy-3-polyprenylbenzoate => 2-Polyprenylphenol. 2-Polyprenylphenol + CO2 <=> 4-Hydroxy-3-polyprenylbenzoate (R04985, EC 4.1.1.98). Catalysed by 4-hydroxy-3-polyprenylbenzoate decarboxylase: ubiD (K6K13_04770); flavin prenyltransferase: K6K13_14120.
Step 4: 2-Polyprenylphenol => 2-Polyprenyl-6-hydroxyphenol. 2-Polyprenylphenol + NADPH + H+ + Oxygen <=> 2-Polyprenyl-6-hydroxyphenol + NADP+ + H2O (R08768, EC 1.14.13.240). Catalysed by 2-polyprenylphenol 6-hydroxylase: ubiI (K6K13_01975).
Step 5: 2-Polyprenyl-6-hydroxyphenol => 2-Polyprenyl-6-methoxyphenol. 2-Polyprenyl-6-hydroxyphenol + S-Adenosyl-L-methionine <=> 2-Polyprenyl-6-methoxyphenol + S-Adenosyl-L-homocysteine (R08769, EC 2.1.1.222). Catalysed by 2-polyprenyl-6-hydroxyphenyl methylase / 3-demethylubiquinone-9 3-methyltransferase: ubiG (K6K13_05830).
Step 6: 2-Polyprenyl-6-methoxyphenol => 2-Methoxy-6-all-trans-polyprenyl-1,4-benzoquinol. 2-Polyprenyl-6-methoxyphenol + Oxygen <=> 2-Methoxy-6-all-trans-polyprenyl-1,4-benzoquinol + H2O (R12658, EC 1.14.13.-). Catalysed by 2-octaprenyl-6-methoxyphenol hydroxylase: ubiH (K6K13_01980).
Step 7: 2-Methoxy-6-all-trans-polyprenyl-1,4-benzoquinol => 5-Methoxy-2-methyl-3-(all-trans-polyprenyl)benzene-1,4-diol. S-Adenosyl-L-methionine + 2-Methoxy-6-all-trans-polyprenyl-1,4-benzoquinol <=> S-Adenosyl-L-homocysteine + 5-Methoxy-2-methyl-3-(all-trans-polyprenyl)benzene-1,4-diol (R09737, EC 2.1.1.201). Catalysed by demethylmenaquinone methyltransferase / 2-methoxy-6-polyprenyl-1,4-benzoquinol methylase: ubiE (K6K13_04725).
Step 8: 5-Methoxy-2-methyl-3-(all-trans-polyprenyl)benzene-1,4-diol => 3-Demethylubiquinol. 5-Methoxy-2-methyl-3-(all-trans-polyprenyl)benzene-1,4-diol + Reduced acceptor + Oxygen <=> 3-Demethylubiquinol + Acceptor + H2O (R12067, EC 1.14.99.60). Catalysed by 3-demethoxyubiquinol 3-hydroxylase: ubiF (K6K13_06230).
Step 9: 3-Demethylubiquinol => Ubiquinol. S-Adenosyl-L-methionine + 3-Demethylubiquinol <=> S-Adenosyl-L-homocysteine + Ubiquinol (R12657, EC 2.1.1.64). Catalysed by 2-polyprenyl-6-hydroxyphenyl methylase / 3-demethylubiquinone-9 3-methyltransferase: ubiG.

[Reaction sequence 2]
Step 1: Chorismate <=> 4-Hydroxybenzoate. Reaction R01302 (ubiC), as in step 1 of reaction sequence 1.
Step 2: 4-Hydroxybenzoate + all-trans-Polyprenyl diphosphate => 4-Hydroxy-3-polyprenylbenzoate. Reaction R05000 (ubiA), as in step 2 of reaction sequence 1.
Step 3: 4-Hydroxy-3-polyprenylbenzoate => 2-Polyprenylphenol. Reaction R04985 (ubiD, K6K13_14120), as in step 3 of reaction sequence 1.
Step 4: 2-Polyprenylphenol => 2-Polyprenyl-6-hydroxyphenol. 2-Polyprenylphenol + Prephenate + Acceptor <=> 2-Polyprenyl-6-hydroxyphenol + Phenylpyruvate + CO2 + Reduced acceptor (R13439, EC 1.97.1.15). Catalysed by 2-(all-trans-polyprenyl)phenol 6-hydroxylase (prephenate) UbiU: K6K13_03400; 2-(all-trans-polyprenyl)phenol 6-hydroxylase (prephenate) UbiV: K6K13_03395.
Step 5: 2-Polyprenyl-6-hydroxyphenol => 2-Polyprenyl-6-methoxyphenol. Reaction R08769 (ubiG), as in step 5 of reaction sequence 1.
Step 6: 2-Polyprenyl-6-methoxyphenol => 2-Methoxy-6-all-trans-polyprenyl-1,4-benzoquinol. 2-Polyprenyl-6-methoxyphenol + Prephenate + Acceptor <=> 2-Methoxy-6-all-trans-polyprenyl-1,4-benzoquinol + Phenylpyruvate + CO2 + Reduced acceptor (R13440, EC 1.97.1.15). Catalysed by 2-(all-trans-polyprenyl)phenol 6-hydroxylase (prephenate) UbiU: K6K13_03400; 2-(all-trans-polyprenyl)phenol 6-hydroxylase (prephenate) UbiV: K6K13_03395.
Step 7: 2-Methoxy-6-all-trans-polyprenyl-1,4-benzoquinol => 5-Methoxy-2-methyl-3-(all-trans-polyprenyl)benzene-1,4-diol. Reaction R09737 (ubiE), as in step 7 of reaction sequence 1.
Step 8: 5-Methoxy-2-methyl-3-(all-trans-polyprenyl)benzene-1,4-diol => 3-Demethylubiquinol. 5-Methoxy-2-methyl-3-(all-trans-polyprenyl)benzene-1,4-diol + Prephenate + Acceptor <=> 3-Demethylubiquinol + Phenylpyruvate + CO2 + Reduced acceptor (R13441, EC 1.97.1.15). Catalysed by 2-(all-trans-polyprenyl)phenol 6-hydroxylase (prephenate) UbiU: K6K13_03400; 2-(all-trans-polyprenyl)phenol 6-hydroxylase (prephenate) UbiV: K6K13_03395.
Step 9: 3-Demethylubiquinol => Ubiquinol. Reaction R12657 (ubiG), as in step 9 of reaction sequence 1.

[Reaction sequence 3 (genes listed for only part of it)]
Step 1: Chorismate <=> Isochorismate (R01717, EC 5.4.4.2). Catalysed by isochorismate synthase: K6K13_13735; menaquinone-specific isochorismate synthase: menF (K6K13_05855).
Step 2: Isochorismate => 2-Succinyl-5-enolpyruvyl-6-hydroxy-3-cyclohexene-1-carboxylate. Isochorismate + 2-Oxoglutarate <=> 2-Succinyl-5-enolpyruvyl-6-hydroxy-3-cyclohexene-1-carboxylate + CO2 (R08165, EC 2.2.1.9). Catalysed by 2-succinyl-5-enolpyruvyl-6-hydroxy-3-cyclohexene-1-carboxylate synthase: menD (K6K13_05860).
Step 3: 2-Succinyl-5-enolpyruvyl-6-hydroxy-3-cyclohexene-1-carboxylate => (1R,6R)-6-Hydroxy-2-succinylcyclohexa-2,4-diene-1-carboxylate. 2-Succinyl-5-enolpyruvyl-6-hydroxy-3-cyclohexene-1-carboxylate <=> (1R,6R)-6-Hydroxy-2-succinylcyclohexa-2,4-diene-1-carboxylate + Pyruvate (R08166, EC 4.2.99.20). Catalysed by 2-succinyl-6-hydroxy-2,4-cyclohexadiene-1-carboxylate synthase: menH (K6K13_05865).
Step 4: (1R,6R)-6-Hydroxy-2-succinylcyclohexa-2,4-diene-1-carboxylate => 2-Succinylbenzoate. 2-Succinylbenzoate + H2O <=> (1R,6R)-6-Hydroxy-2-succinylcyclohexa-2,4-diene-1-carboxylate (R04031, EC 4.2.1.113). Catalysed by o-succinylbenzoate synthase: menC (K6K13_05875), menC (K6K13_09520).
Step 5: 2-Succinylbenzoate => 2-Succinylbenzoyl-CoA. ATP + 2-Succinylbenzoate + CoA <=> AMP + Diphosphate + 2-Succinylbenzoyl-CoA (R04030, EC 6.2.1.26). Catalysed by o-succinylbenzoate---CoA ligase: menE (K6K13_05880).
Step 6: 2-Succinylbenzoyl-CoA <=> 1,4-Dihydroxy-2-naphthoyl-CoA. 2-Succinylbenzoyl-CoA <=> 1,4-Dihydroxy-2-naphthoyl-CoA + H2O (R07263, EC 4.1.3.36). Catalysed by naphthoate synthase: menB (K6K13_05870).
Step 7: 1,4-Dihydroxy-2-naphthoyl-CoA => 1,4-Dihydroxy-2-naphthoate. 1,4-Dihydroxy-2-naphthoyl-CoA + H2O <=> 1,4-Dihydroxy-2-naphthoate + CoA (R07262, EC 3.1.2.28). Catalysed by 1,4-dihydroxy-2-naphthoyl-CoA hydrolase: K6K13_12550.
Step 8: 1,4-Dihydroxy-2-naphthoate + all-trans-Polyprenyl diphosphate => Demethylmenaquinol. Reaction R10757. No gene is listed for this step.
Step 9: Demethylmenaquinol => Menaquinol. Demethylmenaquinol + S-Adenosyl-L-methionine <=> Menaquinol + S-Adenosyl-L-homocysteine (R09736, EC 2.1.1.163). Catalysed by demethylmenaquinone methyltransferase / 2-methoxy-6-polyprenyl-1,4-benzoquinol methylase: ubiE.

[Further reactions]
- Phylloquinone => Phylloquinol. Phylloquinone + NADH + H+ <=> Phylloquinol + NAD+ (R03816, EC 1.6.5.2). Catalysed by NAD(P)H dehydrogenase (quinone): K6K13_13285.
- Links 2-Polyprenyl-3-methyl-6-methoxy-1,4-benzoquinone and 2-Polyprenyl-3-methyl-5-hydroxy-6-methoxy-1,4-benzoquinone. 2-Polyprenyl-3-methyl-6-methoxy-1,4-benzoquinone + Reduced acceptor + Oxygen <=> 2-Polyprenyl-3-methyl-5-hydroxy-6-methoxy-1,4-benzoquinone + Acceptor + H2O (R08775, EC 1.14.13.-). Catalysed by 3-demethoxyubiquinol 3-hydroxylase: ubiF.
- Menaquinone => Menaquinol. Menaquinone + H+ + NADH <=> Menaquinol + NAD+ (R02964, EC 1.6.5.2). Catalysed by NAD(P)H dehydrogenase (quinone): K6K13_13285.
- 2-Polyprenyl-6-methoxyphenol + Oxygen <=> 2-Polyprenyl-6-methoxy-1,4-benzoquinone + H2O (R08773, EC 1.14.13.-). Catalysed by 2-octaprenyl-6-methoxyphenol hydroxylase: ubiH.
- 2-Polyprenyl-6-methoxy-1,4-benzoquinone + S-Adenosyl-L-methionine <=> 2-Polyprenyl-3-methyl-6-methoxy-1,4-benzoquinone + S-Adenosyl-L-homocysteine (R08774). Catalysed by demethylmenaquinone methyltransferase / 2-methoxy-6-polyprenyl-1,4-benzoquinol methylase: ubiE.

[Other genes on the map]
- K6K13_03405: SCP2 domain-containing protein [K24843]

[Compounds on the reference map, across all species]
L-Tyrosine; 4-Hydroxybenzoate; p-Coumaroyl-CoA; Chorismate; Geranyl diphosphate; Geranylgeranyl diphosphate; Ubiquinol; Ubiquinone; trans-Cinnamate; Homogentisate; 4-Coumarate; Menaquinone; Isochorismate; 3-(4-Hydroxyphenyl)pyruvate; Phylloquinone; alpha-Tocopherol; gamma-Tocopherol; 2-Succinylbenzoate; 4-Hydroxybenzoyl-CoA; 2-Succinylbenzoyl-CoA; Phylloquinol; 1,4-Dihydroxy-2-naphthoate; (R)-3-(4-Hydroxyphenyl)lactate; 4-(beta-D-Glucosyloxy)benzoate; all-trans-Nonaprenyl diphosphate; Phytyl diphosphate; 2-Polyprenylphenol; (1R,6R)-6-Hydroxy-2-succinylcyclohexa-2,4-diene-1-carboxylate; Menaquinol; all-trans-Polyprenyl diphosphate; 4-Hydroxy-3-polyprenylbenzoate; Vitamin K1 epoxide; Spirodilactone; Geranylhydroquinone; 2-Phytyl-1,4-naphthoquinone; delta-Tocopherol; beta-Tocopherol; alpha-Tocotrienol; beta-Tocotrienol; gamma-Tocotrienol; delta-Tocotrienol; 1,4-Dihydroxy-2-naphthoyl-CoA; 2-Methyl-6-phytylquinol; 2,3-Dimethyl-5-phytylquinol; 2-Succinyl-5-enolpyruvyl-6-hydroxy-3-cyclohexene-1-carboxylate; Plastoquinol-9; Futalosine; Dehypoxanthine futalosine; Cyclic dehypoxanthine futalosine; 1,4-Dihydroxy-6-naphthoate; Shikonin; 2-Polyprenyl-6-hydroxyphenol; 2-Polyprenyl-6-methoxyphenol; 3,4-Dihydroxy-5-polyprenylbenzoate; 3-Methoxy-4-hydroxy-5-polyprenylbenzoate; 2-Polyprenyl-3-methyl-6-methoxy-1,4-benzoquinone; 2-Polyprenyl-3-methyl-5-hydroxy-6-methoxy-1,4-benzoquinone; 2-Methyl-6-solanyl-1,4-benzoquinol; Geranyl-hydroxybenzoate; 3''-Hydroxy-geranylhydroquinone; Deoxyshikonin; Dihydroechinofuran; Dihydroshikonofuran; Demethylmenaquinol; 2-Methoxy-6-all-trans-polyprenyl-1,4-benzoquinol; 5-Methoxy-2-methyl-3-(all-trans-polyprenyl)benzene-1,4-diol; 2,3-Epoxymenaquinone; 6-Geranylgeranyl-2-methylbenzene-1,4-diol; 6-Geranylgeranyl-2,3-dimethylbenzene-1,4-diol; 3-[(1-Carboxyvinyl)oxy]benzoate; 6-Amino-6-deoxyfutalosine; Demethylphylloquinol; 3-Demethylubiquinol; 2-Carboxy-1,4-naphthoquinone

This pathway is Ubiquinone and other terpenoid-quinone biosynthesis - Symbiopectobacterium purcellii.
KEGG pathway sym00130
Class: Metabolism > Metabolism of cofactors and vitamins

Ubiquinone (UQ), also called coenzyme Q, and plastoquinone (PQ) are electron carriers in oxidative phosphorylation and photosynthesis, respectively. The quinoid nucleus of ubiquinone is derived from the shikimate pathway; 4-hydroxybenzoate is directly formed from chorismate in bacteria, while it can be formed from either chorismate or tyrosine in yeast. The following biosynthesis of terpenoid moiety involves reactions of prenylation, decarboxylation, and three hydroxylations alternating with three methylations. The order of these reactions are somewhat different between bacteria and yeast. Phylloquinone (vitamin K1), menaquinone (vitamin K2), and tocopherol (vitamin E) are fat-soluble vitamins. Phylloquinone is a compound present in all photosynthetic plants serving as a cofactor for photosystem I-mediated electron transport. Menaquinone is an obligatory component of the electron-transfer pathway in bacteria.

[Modules complete in this genome]
- Ubiquinone biosynthesis, prokaryotes, chorismate (+ polyprenyl-PP) => ubiquinol (M00117)
- Ubiquinone biosynthesis, O2-independent, prokaryotes, chorismate (+ polyprenyl-PP) => ubiquinol (M00989)

[Related pathways]
- Oxidative phosphorylation; Phenylalanine, tyrosine and tryptophan biosynthesis; Terpenoid backbone biosynthesis
